Organism: Schrenkiella parvula
Source: MapMan bin assignment (PLAZA 5.0)

Integrin-like protein (4):
Sp7g32120, Sp2g30040, Sp3g32120, Sp2g30030

Microtubule - linkage regulator (2):
Sp4g25760, Sp5g03490

MapMan bin: Cytoskeleton organisation > cytoskeleton-plasma membrane-cell wall interface
Identifier: 20.6
Parent bin: Cytoskeleton organisation
Child terms with annotated genes: Cytoskeleton organisation > cytoskeleton-plasma membrane-cell wall interface > integrin-like protein (AT14a) (4); Cytoskeleton organisation > cytoskeleton-plasma membrane-cell wall interface > microtubule - plasma membrane linkage regulator (IQD13) (2)
